A KEGG organism pathway
Organism: Lathyrus oleraceus (garden pea) (Eukaryotes > Plants > Eudicots > Pea family)
Projected from a reference pathway through KEGG orthologs, so not all of it need apply to this organism.

Reactions
Formamide => Ammonia. Formamide + H2O <=> Formate + Ammonia (R00524, EC 3.5.1.49). Catalysed by formamidase: 127074371.
Hydrogen cyanide + L-Cysteine => 3-Cyano-L-alanine. L-Cysteine + Hydrogen cyanide <=> Hydrogen sulfide + 3-Cyano-L-alanine (R03524, EC 4.4.1.9). Catalysed by L-3-cyanoalanine synthase/ cysteine synthase: 127127069.
3-Cyano-L-alanine => L-Aspartate. 3-Cyano-L-alanine + 2 H2O <=> L-Aspartate + Ammonia (R00486, EC 3.5.5.4). Catalysed by beta-cyano-L-alanine hydratase/nitrilase: 127107888.
L-Asparagine => L-Aspartate. L-Asparagine + H2O <=> L-Aspartate + Ammonia (R00485, EC 3.5.1.1). Catalysed by L-asparaginase / beta-aspartyl-peptidase: 127088085, 127088086, 127073702, 127097876.
3-Cyano-L-alanine => L-Asparagine. L-Asparagine <=> 3-Cyano-L-alanine + H2O (R01267, EC 3.5.5.4, 4.2.1.65). Catalysed by beta-cyano-L-alanine hydratase/nitrilase: 127107888.
3-Cyano-L-alanine => gamma-Glutamyl-beta-cyanoalanine. 3-Cyano-L-alanine + L-Glutamate <=> gamma-Glutamyl-beta-cyanoalanine + H2O (R03970, EC 2.3.2.2). Catalysed by gamma-glutamyltranspeptidase / glutathione hydrolase / leukotriene-C4 hydrolase: 127118014, 127118071, 127082844.
3-Aminopropiononitrile => gamma-Glutamyl-beta-aminopropiononitrile. 3-Aminopropiononitrile + L-Glutamate <=> gamma-Glutamyl-beta-aminopropiononitrile + H2O (R03971, EC 2.3.2.2). Catalysed by gamma-glutamyltranspeptidase / glutathione hydrolase / leukotriene-C4 hydrolase: 127118014, 127118071, 127082844.
Dhurrin => (S)-4-Hydroxymandelonitrile. Dhurrin + H2O <=> (S)-4-Hydroxymandelonitrile + beta-D-Glucose (R10035, EC 3.2.1.21). Catalysed by beta-glucosidase: 127087255, 127087256, 127115700, 127118517, 127118520, 127118524, 127119643, 127100903, 127100905, 127100907, 127100910, 127101482, 127101608, 127101924, 127104431, 127105344, 127106239, 127132395, 127085650, 127107243, 127107417, 127107418, 127107420, 127107802, 127100917; beta-glucosidase: 127075471, 127125809, 127126626, 127126780, 127126782, 127083482, 127084612; beta-glucosidase: 127108310, 127112650, 127086366, 127108237, 127138386, 127138388, 127138389.
Glycine <=> L-Serine. 5,10-Methylenetetrahydrofolate + Glycine + H2O <=> Tetrahydrofolate + L-Serine (R00945, EC 2.1.2.1). Catalysed by glycine hydroxymethyltransferase: 127086988, 127118647, 127119706, 127080097, 127100573, 127083179, 127084151, 127085705.
Mandelonitrile => Hydrogen cyanide. Mandelonitrile <=> Hydrogen cyanide + Benzaldehyde (R01767, EC 4.1.2.10). Catalysed by (R)-mandelonitrile lyase: 127107124.
Prunasin => Mandelonitrile. Prunasin + H2O <=> Mandelonitrile + D-Glucose (R02558, EC 3.2.1.21). Catalysed by beta-glucosidase: 127087255, 127087256, 127115700, 127118517, 127118520, 127118524, 127119643, 127100903, 127100905, 127100907, 127100910, 127101482, 127101608, 127101924, 127104431, 127105344, 127106239, 127132395, 127085650, 127107243, 127107417, 127107418, 127107420, 127107802, 127100917; beta-glucosidase: 127075471, 127125809, 127126626, 127126780, 127126782, 127083482, 127084612; beta-glucosidase: 127108310, 127112650, 127086366, 127108237, 127138386, 127138388, 127138389.
Amygdalin => Prunasin. Prunasin + D-Glucose <=> Amygdalin + H2O (R02985, EC 3.2.1.21). Catalysed by beta-glucosidase: 127087255, 127087256, 127115700, 127118517, 127118520, 127118524, 127119643, 127100903, 127100905, 127100907, 127100910, 127101482, 127101608, 127101924, 127104431, 127105344, 127106239, 127132395, 127085650, 127107243, 127107417, 127107418, 127107420, 127107802, 127100917; beta-glucosidase: 127075471, 127125809, 127126626, 127126780, 127126782, 127083482, 127084612; beta-glucosidase: 127108310, 127112650, 127086366, 127108237, 127138386, 127138388, 127138389.
Lotaustralin => (2R)-2-Hydroxy-2-methylbutanenitrile. Lotaustralin + H2O <=> (2R)-2-Hydroxy-2-methylbutanenitrile + beta-D-Glucose (R10039, EC 3.2.1.21). Catalysed by beta-glucosidase: 127087255, 127087256, 127115700, 127118517, 127118520, 127118524, 127119643, 127100903, 127100905, 127100907, 127100910, 127101482, 127101608, 127101924, 127104431, 127105344, 127106239, 127132395, 127085650, 127107243, 127107417, 127107418, 127107420, 127107802, 127100917; beta-glucosidase: 127075471, 127125809, 127126626, 127126780, 127126782, 127083482, 127084612; beta-glucosidase: 127108310, 127112650, 127086366, 127108237, 127138386, 127138388, 127138389.
Linamarin => Acetone cyanohydrin. Linamarin + H2O <=> Acetone cyanohydrin + beta-D-Glucose (R10040, EC 3.2.1.21). Catalysed by beta-glucosidase: 127087255, 127087256, 127115700, 127118517, 127118520, 127118524, 127119643, 127100903, 127100905, 127100907, 127100910, 127101482, 127101608, 127101924, 127104431, 127105344, 127106239, 127132395, 127085650, 127107243, 127107417, 127107418, 127107420, 127107802, 127100917; beta-glucosidase: 127075471, 127125809, 127126626, 127126780, 127126782, 127083482, 127084612; beta-glucosidase: 127108310, 127112650, 127086366, 127108237, 127138386, 127138388, 127138389.

Name of this pathway: Cyanoamino acid metabolism - Lathyrus oleraceus (garden pea)
KEGG pathway psat00460
Class: Metabolism > Metabolism of other amino acids
